Pathway: Butanoate metabolism - Dyella thailandensis
KEGG pathway dtd00650
Organism: Dyella thailandensis (Prokaryotes > Bacteria > other Gammaproteobacteria > Dyella)
Projected from a reference pathway through KEGG orthologs, so not all of it need apply to this organism.
Only part of this genome's gene assignments is listed here.
Class: Metabolism > Carbohydrate metabolism

Reactions
  Poly-beta-hydroxybutyrate <=> (R)-3-((R)-3-Hydroxybutanoyloxy)butanoate. Poly-beta-hydroxybutyrate + H2O <=> Poly[(R)-3-hydroxybutanoate]x + (R)-3-((R)-3-Hydroxybutanoyloxy)butanoate (R05118, EC 3.1.1.75). Catalysed by poly(3-hydroxybutyrate) depolymerase: ACQVBX_00185.
